Target: A6I392
Organism: Rattus norvegicus (translated from human by orthology)
Evidence: text mining, prediction, high-throughput screens or automatic expansion of pathway diagrams; not curated as such by hand
Identifier: A6I392

Text-mined or predicted regulation:
- Transcription factors without a cited paper, each regulates transcription of A6I392: A0A8I5ZMQ8, E2f4, Ets1, Fos, Foxa1, Hnf4a, Tfap2c [PAZAR, DoRothEA confidence D]